MapMan bin: Protein homeostasis > ubiquitin-proteasome system > N-degron pathways > Pro/N-degron pathway
Species: Solanum tuberosum
Database: MapMan bin assignment (Mercator4 v7, UniTato)
Identifier: 19.2.1.3
Parent bin: Protein homeostasis > ubiquitin-proteasome system > N-degron pathways
Child terms with annotated genes: Protein homeostasis > ubiquitin-proteasome system > N-degron pathways > Pro/N-degron pathway > GID ubiquitination complex (17)

Protein homeostasis > ubiquitin-proteasome system > N-degron pathways > Pro/N-degron pathway > GID ubiquitination complex (17):
Soltu.DM.01G033860 Soltu.DM.02G018110 Soltu.DM.02G027000 Soltu.DM.03G002270 Soltu.DM.03G003500 Soltu.DM.04G007010 Soltu.DM.05G016950 Soltu.DM.07G014620 Soltu.DM.07G024960 Soltu.DM.08G028020 Soltu.DM.09G018770 Soltu.DM.09G019870 Soltu.DM.10G006180 Soltu.DM.10G023220 Soltu.DM.11G020000 Soltu.DM.11G024730 Soltu.DM.12G023890
